MapMan bin: Protein degradation > peptide tagging > Ubiquitin (UBQ)-anchor addition (ubiquitylation) > UBQ-ligase E3 activities > Cullin-based ubiquitylation complexes > CUL3-BTB E3 ligase complexes > CUL3 scaffold component
Species: Arabidopsis thaliana
Database: MapMan bin assignment (Mercator4 X4, Ensembl Plants 39)
Identifier: 19.4.1.5.4.2.1
Parent bin: Protein degradation > peptide tagging > Ubiquitin (UBQ)-anchor addition (ubiquitylation) > UBQ-ligase E3 activities > Cullin-based ubiquitylation complexes > CUL3-BTB E3 ligase complexes

Genes assigned to this bin (1):
- CUL3B (cullin 3B)
